Organism: Triticum turgidum
Source: MapMan bin assignment (PLAZA 5.0)

Genes assigned to this bin (13):
TRITD1Av1G179250, TRITD1Bv1G165660, TRITD2Av1G252200, TRITD2Bv1G213620, TRITD3Av1G214690, TRITD3Bv1G199150, TRITD4Av1G190750, TRITD4Av1G193430, TRITD4Bv1G012940, TRITD4Bv1G015900, TRITD5Bv1G000010, TRITD6Av1G171340, TRITD6Bv1G158320

MapMan bin: Protein modification > phosphorylation > CMGC protein kinase superfamily > protein kinase (DYRK)
Identifier: 18.4.3.3
Parent bin: Protein modification > phosphorylation > CMGC protein kinase superfamily
